L-isoleucine biosynthesis in Phytoactinopolyspora halophila

Class: Amino-acid biosynthesis. Proteins placed by automatic annotation (unreviewed entries).

Sub-pathway: 2-oxobutanoate from pyruvate
Step 1 of 3: (R)-citramalate synthase (EC 2.3.3.21). Genes: DPM12_14305 (A0A329QLJ5)
  pyruvate + acetyl-CoA + H2O = (3R)-citramalate + CoA + H(+) [RHEA:19045]

Sub-pathway: L-isoleucine from 2-oxobutanoate
Step 1 of 4: acetolactate synthase (EC 2.2.1.6). Genes: DPM12_21690 (A0A329QAR6), DPM12_21695 (A0A329QG87)
  2 pyruvate + H(+) = (2S)-2-acetolactate + CO2 [RHEA:25249]
Step 2 of 4: ketol-acid reductoisomerase (NADP(+)) (EC 1.1.1.86); ketol-acid reductoisomerase [NAD(P)(+)] (EC 1.1.1.383). Genes: ilvC (DPM12_21685, A0A329QAG4)
  (2R)-2,3-dihydroxy-3-methylbutanoate + NADP(+) = (2S)-2-acetolactate + NADPH + H(+) [RHEA:22068]
  (2R,3R)-2,3-dihydroxy-3-methylpentanoate + NADP(+) = (S)-2-ethyl-2-hydroxy-3-oxobutanoate + NADPH + H(+) [RHEA:13493]
Step 3 of 4: dihydroxy-acid dehydratase (EC 4.2.1.9). Genes: ilvD (DPM12_21735, A0A329QAH5), ilvD (DPM12_06440, A0A329R0D4)
  (2R,3R)-2,3-dihydroxy-3-methylpentanoate = (S)-3-methyl-2-oxopentanoate + H2O [RHEA:27694]
  (2R)-2,3-dihydroxy-3-methylbutanoate = 3-methyl-2-oxobutanoate + H2O [RHEA:24809]
Step 4 of 4: branched-chain-amino-acid transaminase (EC 2.6.1.42). Genes: DPM12_21190 (A0A329QDZ3)
  L-leucine + 2-oxoglutarate = 4-methyl-2-oxopentanoate + L-glutamate [RHEA:18321]
  L-valine + 2-oxoglutarate = 3-methyl-2-oxobutanoate + L-glutamate [RHEA:24813]
  L-isoleucine + 2-oxoglutarate = (S)-3-methyl-2-oxopentanoate + L-glutamate [RHEA:24801]
